Organism: Methanoculleus taiwanensis. Proteins placed by automatic annotation (unreviewed entries).

Sub-pathway: methane from methyl-coenzyme M
Step 1 of 1: coenzyme-B sulfoethylthiotransferase (EC 2.8.4.1). Genes: ABH15_06055 (A0A498GYL8), ABH15_06070 (A0A498GZ25), ABH15_06050 (A0A498GZI7)
  coenzyme B + methyl-coenzyme M = coenzyme M-coenzyme B heterodisulfide + methane [RHEA:12532]

Pathway: methyl-coenzyme M reduction (one-carbon metabolism) in Methanoculleus taiwanensis.
